MapMan bin: Protein translocation > chloroplast > thylakoid membrane Tat translocation system
Species: Ostreococcus lucimarinus
Database: MapMan bin assignment (Mercator4 X4, Ensembl Plants 39)
Identifier: 23.1.6
Parent bin: Protein translocation > chloroplast
Child terms with annotated genes: Protein translocation > chloroplast > thylakoid membrane Tat translocation system > cpTatC component (1); Protein translocation > chloroplast > thylakoid membrane Tat translocation system > Tha4 component (1); Protein translocation > chloroplast > thylakoid membrane Tat translocation system > Hcf106 component (1)

Protein translocation > chloroplast > thylakoid membrane Tat translocation system > cpTatC component (1):
- OSTLU_43950 (Tat family transporter: protein export TatC)

Protein translocation > chloroplast > thylakoid membrane Tat translocation system > Tha4 component (1):
OSTLU_10686

Protein translocation > chloroplast > thylakoid membrane Tat translocation system > Hcf106 component (1):
- OSTLU_9857 (Tat family transporter: protein export (chloroplast membrane protein HCF106C))
